# LOC103319299 targets (part 1 of 2)

Organism: Prunus mume
Source: PlantRegMap
Method: promoter scan with the factor's binding motif, no further support

Genes with the motif in their promoter (3638):
CBF, LOC103318533, LOC103318536, LOC103318546, LOC103318549, LOC103318558, LOC103318559, LOC103318561, LOC103318569, LOC103318570, LOC103318573, LOC103318579, LOC103318584, LOC103318587, LOC103318594, LOC103318598, LOC103318613, LOC103318615, LOC103318624, LOC103318627, LOC103318637, LOC103318654, LOC103318685, LOC103318695, LOC103318697,
LOC103318701, LOC103318731, LOC103318748, LOC103318750, LOC103318758, LOC103318763, LOC103318767, LOC103318785, LOC103318794, LOC103318795, LOC103318802, LOC103318812, LOC103318813, LOC103318818, LOC103318819, LOC103318821, LOC103318830, LOC103318834, LOC103318844, LOC103318847, LOC103318855, LOC103318876, LOC103318878, LOC103318887, LOC103318901,
LOC103318911, LOC103318934, LOC103318941, LOC103318942, LOC103318947, LOC103318948, LOC103318949, LOC103318953, LOC103318955, LOC103318956, LOC103318970, LOC103318979, LOC103318983, LOC103318986, LOC103318988, LOC103318989, LOC103319006, LOC103319010, LOC103319019, LOC103319024, LOC103319025, LOC103319027, LOC103319028, LOC103319043, LOC103319049,
LOC103319073, LOC103319077, LOC103319089, LOC103319091, LOC103319093, LOC103319109, LOC103319110, LOC103319113, LOC103319116, LOC103319120, LOC103319151, LOC103319156, LOC103319161, LOC103319162, LOC103319169, LOC103319175, LOC103319178, LOC103319179, LOC103319197, LOC103319200, LOC103319207, LOC103319210, LOC103319212, LOC103319215, LOC103319225,
LOC103319229, LOC103319242, LOC103319267, LOC103319274, LOC103319275, LOC103319283, LOC103319287, LOC103319304, LOC103319306, LOC103319316, LOC103319321, LOC103319324, LOC103319325, LOC103319328, LOC103319333, LOC103319334, LOC103319335, LOC103319346, LOC103319355, LOC103319361, LOC103319369, LOC103319390, LOC103319395, LOC103319405, LOC103319417,
LOC103319449, LOC103319464, LOC103319468, LOC103319470, LOC103319476, LOC103319477, LOC103319478, LOC103319481, LOC103319491, LOC103319492, LOC103319493, LOC103319498, LOC103319502, LOC103319503, LOC103319527, LOC103319530, LOC103319550, LOC103319553, LOC103319554, LOC103319566, LOC103319572, LOC103319579, LOC103319591, LOC103319592, LOC103319601,
LOC103319602, LOC103319605, LOC103319626, LOC103319642, LOC103319648, LOC103319650, LOC103319652, LOC103319657, LOC103319658, LOC103319675, LOC103319681, LOC103319697, LOC103319703, LOC103319722, LOC103319736, LOC103319742, LOC103319759, LOC103319781, LOC103319790, LOC103319802, LOC103319809, LOC103319814, LOC103319832, LOC103319835, LOC103319841,
LOC103319843, LOC103319854, LOC103319860, LOC103319880, LOC103319881, LOC103319892, LOC103319899, LOC103319905, LOC103319914, LOC103319917, LOC103319921, LOC103319928, LOC103319936, LOC103319937, LOC103319939, LOC103319944, LOC103319954, LOC103319964, LOC103319981, LOC103319987, LOC103319991, LOC103319995, LOC103319996, LOC103320041, LOC103320045,
LOC103320057, LOC103320058, LOC103320062, LOC103320073, LOC103320083, LOC103320098, LOC103320105, LOC103320108, LOC103320116, LOC103320117, LOC103320143, LOC103320148, LOC103320159, LOC103320162, LOC103320163, LOC103320168, LOC103320198, LOC103320199, LOC103320207, LOC103320213, LOC103320230, LOC103320233, LOC103320234, LOC103320245, LOC103320249,
LOC103320253, LOC103320288, LOC103320292, LOC103320293, LOC103320314, LOC103320318, LOC103320320, LOC103320351, LOC103320364, LOC103320368, LOC103320374, LOC103320389, LOC103320419, LOC103320440, LOC103320443, LOC103320446, LOC103320450, LOC103320457, LOC103320478, LOC103320508, LOC103320517, LOC103320521, LOC103320525, LOC103320545, LOC103320557,
LOC103320564, LOC103320566, LOC103320569, LOC103320578, LOC103320589, LOC103320591, LOC103320610, LOC103320611, LOC103320613, LOC103320619, LOC103320629, LOC103320648, LOC103320649, LOC103320652, LOC103320669, LOC103320676, LOC103320694, LOC103320695, LOC103320702, LOC103320718, LOC103320723, LOC103320730, LOC103320732, LOC103320736, LOC103320741,
LOC103320757, LOC103320759, LOC103320785, LOC103320787, LOC103320798, LOC103320810, LOC103320829, LOC103320855, LOC103320860, LOC103320862, LOC103320884, LOC103320890, LOC103320907, LOC103320910, LOC103320934, LOC103320936, LOC103320944, LOC103320945, LOC103320947, LOC103320949, LOC103320950, LOC103320970, LOC103320971, LOC103320989, LOC103320990,
LOC103321005, LOC103321007, LOC103321011, LOC103321022, LOC103321023, LOC103321043, LOC103321044, LOC103321062, LOC103321069, LOC103321078, LOC103321079, LOC103321080, LOC103321087, LOC103321088, LOC103321103, LOC103321109, LOC103321122, LOC103321128, LOC103321131, LOC103321132, LOC103321138, LOC103321150, LOC103321152, LOC103321155, LOC103321171,
LOC103321175, LOC103321182, LOC103321186, LOC103321187, LOC103321190, LOC103321197, LOC103321200, LOC103321204, LOC103321211, LOC103321216, LOC103321230, LOC103321254, LOC103321260, LOC103321270, LOC103321274, LOC103321286, LOC103321287, LOC103321292, LOC103321295, LOC103321301, LOC103321311, LOC103321316, LOC103321341, LOC103321361, LOC103321362,
LOC103321364, LOC103321368, LOC103321370, LOC103321373, LOC103321380, LOC103321410, LOC103321412, LOC103321416, LOC103321421, LOC103321462, LOC103321472, LOC103321477, LOC103321484, LOC103321488, LOC103321501, LOC103321511, LOC103321514, LOC103321525, LOC103321528, LOC103321530, LOC103321545, LOC103321546, LOC103321561, LOC103321563, LOC103321567,
LOC103321576, LOC103321577, LOC103321580, LOC103321590, LOC103321591, LOC103321594, LOC103321595, LOC103321602, LOC103321604, LOC103321615, LOC103321640, LOC103321644, LOC103321645, LOC103321646, LOC103321648, LOC103321666, LOC103321686, LOC103321699, LOC103321704, LOC103321708, LOC103321709, LOC103321711, LOC103321719, LOC103321722, LOC103321741,
LOC103321748, LOC103321764, LOC103321766, LOC103321788, LOC103321798, LOC103321819, LOC103321831, LOC103321840, LOC103321842, LOC103321845, LOC103321871, LOC103321876, LOC103321883, LOC103321897, LOC103321899, LOC103321902, LOC103321906, LOC103321921, LOC103321923, LOC103321943, LOC103321949, LOC103321952, LOC103321953, LOC103321954, LOC103321956,
LOC103321966, LOC103321981, LOC103321990, LOC103321991, LOC103321994, LOC103321995, LOC103322000, LOC103322005, LOC103322008, LOC103322024, LOC103322037, LOC103322047, LOC103322049, LOC103322050, LOC103322055, LOC103322064, LOC103322069, LOC103322075, LOC103322084, LOC103322087, LOC103322093, LOC103322105, LOC103322130, LOC103322134, LOC103322139,
LOC103322141, LOC103322143, LOC103322144, LOC103322161, LOC103322163, LOC103322165, LOC103322169, LOC103322176, LOC103322183, LOC103322185, LOC103322186, LOC103322195, LOC103322196, LOC103322213, LOC103322216, LOC103322236, LOC103322239, LOC103322240, LOC103322249, LOC103322251, LOC103322253, LOC103322263, LOC103322287, LOC103322296, LOC103322331,
LOC103322335, LOC103322351, LOC103322358, LOC103322363, LOC103322366, LOC103322368, LOC103322369, LOC103322374, LOC103322378, LOC103322396, LOC103322410, LOC103322412, LOC103322416, LOC103322427, LOC103322441, LOC103322445, LOC103322447, LOC103322448, LOC103322458, LOC103322482, LOC103322486, LOC103322492, LOC103322515, LOC103322532, LOC103322540,
LOC103322542, LOC103322553, LOC103322558, LOC103322559, LOC103322563, LOC103322565, LOC103322568, LOC103322569, LOC103322595, LOC103322609, LOC103322612, LOC103322613, LOC103322615, LOC103322623, LOC103322628, LOC103322631, LOC103322632, LOC103322656, LOC103322657, LOC103322666, LOC103322673, LOC103322693, LOC103322695, LOC103322710, LOC103322717,
LOC103322721, LOC103322723, LOC103322724, LOC103322728, LOC103322752, LOC103322759, LOC103322767, LOC103322768, LOC103322770, LOC103322786, LOC103322787, LOC103322795, LOC103322801, LOC103322802, LOC103322806, LOC103322826, LOC103322829, LOC103322831, LOC103322834, LOC103322838, LOC103322841, LOC103322845, LOC103322846, LOC103322851, LOC103322870,
LOC103322880, LOC103322891, LOC103322899, LOC103322903, LOC103322918, LOC103322922, LOC103322927, LOC103322928, LOC103322931, LOC103322932, LOC103322951, LOC103322953, LOC103322963, LOC103322972, LOC103322975, LOC103322977, LOC103322982, LOC103322987, LOC103322989, LOC103322990, LOC103322993, LOC103323000, LOC103323004, LOC103323005, LOC103323020,
LOC103323024, LOC103323040, LOC103323043, LOC103323055, LOC103323066, LOC103323077, LOC103323079, LOC103323091, LOC103323093, LOC103323106, LOC103323110, LOC103323119, LOC103323120, LOC103323135, LOC103323143, LOC103323146, LOC103323166, LOC103323171, LOC103323175, LOC103323183, LOC103323185, LOC103323191, LOC103323194, LOC103323200, LOC103323203,
LOC103323215, LOC103323222, LOC103323227, LOC103323254, LOC103323269, LOC103323279, LOC103323286, LOC103323288, LOC103323290, LOC103323291, LOC103323297, LOC103323298, LOC103323300, LOC103323324, LOC103323325, LOC103323327, LOC103323346, LOC103323348, LOC103323354, LOC103323359, LOC103323370, LOC103323371, LOC103323375, LOC103323378, LOC103323383,
LOC103323387, LOC103323401, LOC103323407, LOC103323432, LOC103323435, LOC103323447, LOC103323464, LOC103323465, LOC103323468, LOC103323475, LOC103323482, LOC103323497, LOC103323500, LOC103323520, LOC103323532, LOC103323533, LOC103323534, LOC103323538, LOC103323545, LOC103323559, LOC103323576, LOC103323581, LOC103323588, LOC103323604, LOC103323613,
LOC103323616, LOC103323621, LOC103323635, LOC103323643, LOC103323649, LOC103323654, LOC103323663, LOC103323679, LOC103323687, LOC103323689, LOC103323694, LOC103323700, LOC103323717, LOC103323720, LOC103323760, LOC103323772, LOC103323775, LOC103323781, LOC103323782, LOC103323783, LOC103323789, LOC103323797, LOC103323799, LOC103323812, LOC103323818,
LOC103323860, LOC103323861, LOC103323865, LOC103323889, LOC103323904, LOC103323908, LOC103323913, LOC103323925, LOC103323935, LOC103323945, LOC103323957, LOC103323959, LOC103323968, LOC103323983, LOC103323989, LOC103323994, LOC103323997, LOC103324009, LOC103324013, LOC103324016, LOC103324024, LOC103324025, LOC103324030, LOC103324046, LOC103324055,
LOC103324066, LOC103324071, LOC103324077, LOC103324087, LOC103324094, LOC103324101, LOC103324103, LOC103324109, LOC103324116, LOC103324119, LOC103324139, LOC103324140, LOC103324143, LOC103324144, LOC103324150, LOC103324152, LOC103324163, LOC103324176, LOC103324184, LOC103324188, LOC103324212, LOC103324214, LOC103324215, LOC103324220, LOC103324230,
LOC103324231, LOC103324258, LOC103324260, LOC103324270, LOC103324272, LOC103324273, LOC103324277, LOC103324283, LOC103324284, LOC103324285, LOC103324286, LOC103324290, LOC103324293, LOC103324296, LOC103324304, LOC103324312, LOC103324318, LOC103324322, LOC103324324, LOC103324329, LOC103324332, LOC103324347, LOC103324356, LOC103324360, LOC103324362,
LOC103324392, LOC103324397, LOC103324398, LOC103324404, LOC103324406, LOC103324409, LOC103324412, LOC103324414, LOC103324418, LOC103324427, LOC103324429, LOC103324430, LOC103324431, LOC103324447, LOC103324456, LOC103324479, LOC103324484, LOC103324504, LOC103324506, LOC103324507, LOC103324511, LOC103324512, LOC103324519, LOC103324540, LOC103324546,
LOC103324550, LOC103324552, LOC103324553, LOC103324585, LOC103324589, LOC103324593, LOC103324596, LOC103324604, LOC103324609, LOC103324618, LOC103324632, LOC103324633, LOC103324644, LOC103324648, LOC103324653, LOC103324654, LOC103324679, LOC103324697, LOC103324702, LOC103324704, LOC103324714, LOC103324716, LOC103324723, LOC103324736, LOC103324740,
LOC103324751, LOC103324757, LOC103324761, LOC103324766, LOC103324771, LOC103324772, LOC103324780, LOC103324782, LOC103324788, LOC103324791, LOC103324798, LOC103324800, LOC103324803, LOC103324808, LOC103324815, LOC103324821, LOC103324822, LOC103324827, LOC103324829, LOC103324839, LOC103324853, LOC103324856, LOC103324866, LOC103324870, LOC103324876,
LOC103324886, LOC103324901, LOC103324904, LOC103324908, LOC103324913, LOC103324923, LOC103324927, LOC103324936, LOC103324944, LOC103324945, LOC103324950, LOC103324959, LOC103324972, LOC103324979, LOC103324991, LOC103325010, LOC103325013, LOC103325019, LOC103325021, LOC103325024, LOC103325037, LOC103325047, LOC103325048, LOC103325054, LOC103325057,
LOC103325060, LOC103325087, LOC103325094, LOC103325095, LOC103325102, LOC103325103, LOC103325114, LOC103325119, LOC103325120, LOC103325138, LOC103325140, LOC103325146, LOC103325148, LOC103325150, LOC103325160, LOC103325161, LOC103325166, LOC103325178, LOC103325184, LOC103325188, LOC103325214, LOC103325217, LOC103325224, LOC103325233, LOC103325245,
LOC103325247, LOC103325284, LOC103325285, LOC103325292, LOC103325308, LOC103325310, LOC103325312, LOC103325324, LOC103325329, LOC103325331, LOC103325333, LOC103325357, LOC103325372, LOC103325381, LOC103325393, LOC103325394, LOC103325397, LOC103325406, LOC103325407, LOC103325428, LOC103325440, LOC103325442, LOC103325445, LOC103325446, LOC103325465,
LOC103325467, LOC103325469, LOC103325474, LOC103325484, LOC103325493, LOC103325497, LOC103325510, LOC103325511, LOC103325524, LOC103325525, LOC103325540, LOC103325556, LOC103325566, LOC103325579, LOC103325586, LOC103325591, LOC103325596, LOC103325604, LOC103325615, LOC103325619, LOC103325623, LOC103325628, LOC103325629, LOC103325633, LOC103325636,
LOC103325639, LOC103325641, LOC103325665, LOC103325670, LOC103325678, LOC103325681, LOC103325696, LOC103325702, LOC103325703, LOC103325706, LOC103325707, LOC103325709, LOC103325725, LOC103325754, LOC103325761, LOC103325762, LOC103325777, LOC103325797, LOC103325803, LOC103325804, LOC103325811, LOC103325812, LOC103325814, LOC103325835, LOC103325842,
LOC103325869, LOC103325883, LOC103325898, LOC103325899, LOC103325903, LOC103325908, LOC103325922, LOC103325926, LOC103325961, LOC103325964, LOC103325967, LOC103325973, LOC103325975, LOC103325998, LOC103326001, LOC103326010, LOC103326030, LOC103326035, LOC103326036, LOC103326038, LOC103326040, LOC103326054, LOC103326056, LOC103326057, LOC103326064,
LOC103326069, LOC103326078, LOC103326081, LOC103326083, LOC103326085, LOC103326086, LOC103326087, LOC103326088, LOC103326092, LOC103326104, LOC103326116, LOC103326121, LOC103326128, LOC103326137, LOC103326140, LOC103326141, LOC103326142, LOC103326143, LOC103326144, LOC103326145, LOC103326146, LOC103326147, LOC103326150, LOC103326157, LOC103326158,
LOC103326168, LOC103326169, LOC103326171, LOC103326174, LOC103326175, LOC103326176, LOC103326187, LOC103326216, LOC103326227, LOC103326228, LOC103326230, LOC103326236, LOC103326239, LOC103326240, LOC103326272, LOC103326275, LOC103326277, LOC103326279, LOC103326283, LOC103326285, LOC103326286, LOC103326287, LOC103326291, LOC103326297, LOC103326300,
LOC103326306, LOC103326317, LOC103326322, LOC103326325, LOC103326344, LOC103326347, LOC103326351, LOC103326354, LOC103326356, LOC103326358, LOC103326360, LOC103326372, LOC103326386, LOC103326392, LOC103326401, LOC103326412, LOC103326420, LOC103326425, LOC103326427, LOC103326428, LOC103326441, LOC103326444, LOC103326452, LOC103326455, LOC103326458,
LOC103326462, LOC103326468, LOC103326470, LOC103326471, LOC103326473, LOC103326487, LOC103326492, LOC103326493, LOC103326499, LOC103326500, LOC103326501, LOC103326505, LOC103326509, LOC103326512, LOC103326530, LOC103326533, LOC103326537, LOC103326538, LOC103326540, LOC103326554, LOC103326560, LOC103326561, LOC103326566, LOC103326569, LOC103326571,
LOC103326574, LOC103326575, LOC103326578, LOC103326580, LOC103326583, LOC103326588, LOC103326597, LOC103326608, LOC103326610, LOC103326623, LOC103326643, LOC103326651, LOC103326652, LOC103326654, LOC103326656, LOC103326659, LOC103326671, LOC103326672, LOC103326673, LOC103326679, LOC103326684, LOC103326685, LOC103326691, LOC103326692, LOC103326705,
LOC103326710, LOC103326725, LOC103326726, LOC103326727, LOC103326733, LOC103326739, LOC103326740, LOC103326741, LOC103326751, LOC103326755, LOC103326758, LOC103326764, LOC103326782, LOC103326788, LOC103326790, LOC103326791, LOC103326792, LOC103326794, LOC103326799, LOC103326805, LOC103326808, LOC103326840, LOC103326858, LOC103326867, LOC103326883,
LOC103326890, LOC103326894, LOC103326901, LOC103326903, LOC103326906, LOC103326931, LOC103326934, LOC103326943, LOC103326947, LOC103326948, LOC103326954, LOC103326957, LOC103326962, LOC103326965, LOC103326966, LOC103326970, LOC103326983, LOC103326998, LOC103327017, LOC103327023, LOC103327025, LOC103327029, LOC103327034, LOC103327038, LOC103327039,
LOC103327040, LOC103327050, LOC103327051, LOC103327052, LOC103327056, LOC103327067, LOC103327070, LOC103327083, LOC103327085, LOC103327092, LOC103327093, LOC103327099, LOC103327106, LOC103327108, LOC103327110, LOC103327113, LOC103327116, LOC103327129, LOC103327138, LOC103327142, LOC103327143, LOC103327144, LOC103327146, LOC103327156, LOC103327175,
LOC103327181, LOC103327186, LOC103327189, LOC103327190, LOC103327193, LOC103327206, LOC103327219, LOC103327231, LOC103327244, LOC103327247, LOC103327251, LOC103327252, LOC103327259, LOC103327264, LOC103327265, LOC103327266, LOC103327272, LOC103327273, LOC103327276, LOC103327280, LOC103327291, LOC103327313, LOC103327315, LOC103327316, LOC103327317,
LOC103327320, LOC103327328, LOC103327335, LOC103327336, LOC103327343, LOC103327344, LOC103327351, LOC103327368, LOC103327370, LOC103327372, LOC103327376, LOC103327385, LOC103327387, LOC103327424, LOC103327427, LOC103327429, LOC103327432, LOC103327450, LOC103327453, LOC103327455, LOC103327462, LOC103327493, LOC103327518, LOC103327519, LOC103327528,
LOC103327536, LOC103327543, LOC103327554, LOC103327560, LOC103327566, LOC103327574, LOC103327582, LOC103327602, LOC103327606, LOC103327607, LOC103327619, LOC103327625, LOC103327629, LOC103327632, LOC103327633, LOC103327635, LOC103327641, LOC103327654, LOC103327672, LOC103327685, LOC103327721, LOC103327723, LOC103327728, LOC103327736, LOC103327738,
LOC103327740, LOC103327779, LOC103327781, LOC103327786, LOC103327792, LOC103327800, LOC103327809, LOC103327811, LOC103327812, LOC103327824, LOC103327834, LOC103327838, LOC103327850, LOC103327851, LOC103327857, LOC103327871, LOC103327875, LOC103327882, LOC103327892, LOC103327900, LOC103327925, LOC103327931, LOC103327937, LOC103327940, LOC103327942,
LOC103327945, LOC103327947, LOC103327954, LOC103327956, LOC103327964, LOC103327974, LOC103327980, LOC103328009, LOC103328019, LOC103328023, LOC103328026, LOC103328027, LOC103328032, LOC103328043, LOC103328046, LOC103328047, LOC103328054, LOC103328072, LOC103328074, LOC103328088, LOC103328091, LOC103328093, LOC103328101, LOC103328119, LOC103328121,
LOC103328123, LOC103328124, LOC103328140, LOC103328143, LOC103328147, LOC103328152, LOC103328155, LOC103328158, LOC103328169, LOC103328170, LOC103328171, LOC103328175, LOC103328198, LOC103328204, LOC103328220, LOC103328240, LOC103328241, LOC103328242, LOC103328244, LOC103328250, LOC103328252, LOC103328254, LOC103328257, LOC103328267, LOC103328274,
LOC103328290, LOC103328295, LOC103328299, LOC103328308, LOC103328313, LOC103328314, LOC103328315, LOC103328333, LOC103328340, LOC103328346, LOC103328377, LOC103328381, LOC103328402, LOC103328404, LOC103328423, LOC103328444, LOC103328458, LOC103328461, LOC103328473, LOC103328478, LOC103328480, LOC103328489, LOC103328514, LOC103328518, LOC103328524,
LOC103328526, LOC103328528, LOC103328541, LOC103328543, LOC103328549, LOC103328562, LOC103328573, LOC103328582, LOC103328586, LOC103328594, LOC103328609, LOC103328615, LOC103328617, LOC103328630, LOC103328635, LOC103328637, LOC103328646, LOC103328650, LOC103328657, LOC103328676, LOC103328680, LOC103328686, LOC103328687, LOC103328694, LOC103328697,
LOC103328699, LOC103328701, LOC103328702, LOC103328724, LOC103328734, LOC103328736, LOC103328740, LOC103328751, LOC103328764, LOC103328779, LOC103328782, LOC103328783, LOC103328792, LOC103328796, LOC103328799, LOC103328801, LOC103328807, LOC103328816, LOC103328818, LOC103328820, LOC103328824, LOC103328839, LOC103328843, LOC103328844, LOC103328860,
LOC103328862, LOC103328874, LOC103328887, LOC103328893, LOC103328900, LOC103328908, LOC103328913, LOC103328923, LOC103328943, LOC103328944, LOC103328952, LOC103328958, LOC103328963, LOC103328974, LOC103328977, LOC103328979, LOC103328981, LOC103328983, LOC103328994, LOC103329007, LOC103329014, LOC103329053, LOC103329059, LOC103329069, LOC103329088,
LOC103329091, LOC103329092, LOC103329100, LOC103329103, LOC103329110, LOC103329114, LOC103329119, LOC103329120, LOC103329145, LOC103329146, LOC103329147, LOC103329148, LOC103329152, LOC103329154, LOC103329166, LOC103329174, LOC103329176, LOC103329179, LOC103329192, LOC103329214, LOC103329228, LOC103329237, LOC103329242, LOC103329245, LOC103329261,
LOC103329267, LOC103329286, LOC103329301, LOC103329316, LOC103329323, LOC103329336, LOC103329341, LOC103329355, LOC103329363, LOC103329366, LOC103329367, LOC103329368, LOC103329374, LOC103329376, LOC103329382, LOC103329386, LOC103329388, LOC103329403, LOC103329419, LOC103329421, LOC103329428, LOC103329441, LOC103329450, LOC103329451, LOC103329463,
LOC103329468, LOC103329472, LOC103329482, LOC103329509, LOC103329523, LOC103329535, LOC103329544, LOC103329551, LOC103329555, LOC103329558, LOC103329560, LOC103329574, LOC103329579, LOC103329580, LOC103329581, LOC103329591, LOC103329600, LOC103329618, LOC103329620, LOC103329622, LOC103329650, LOC103329659, LOC103329662, LOC103329668, LOC103329683,
LOC103329694, LOC103329698, LOC103329701, LOC103329707, LOC103329729, LOC103329737, LOC103329740, LOC103329751, LOC103329752, LOC103329756, LOC103329757, LOC103329789, LOC103329797, LOC103329817, LOC103329827, LOC103329838, LOC103329842, LOC103329844, LOC103329846, LOC103329865, LOC103329866, LOC103329867, LOC103329869, LOC103329872, LOC103329898,
LOC103329900, LOC103329901, LOC103329911, LOC103329912, LOC103329915, LOC103329919, LOC103329920, LOC103329923, LOC103329925, LOC103329926, LOC103329937, LOC103329949, LOC103329977, LOC103329981, LOC103329998, LOC103329999, LOC103330005, LOC103330006, LOC103330012, LOC103330022, LOC103330026, LOC103330027, LOC103330035, LOC103330052, LOC103330054,
LOC103330056, LOC103330074, LOC103330102, LOC103330107, LOC103330112, LOC103330123, LOC103330135, LOC103330142, LOC103330148, LOC103330150, LOC103330156, LOC103330177, LOC103330185, LOC103330186, LOC103330188, LOC103330190, LOC103330191, LOC103330192, LOC103330193, LOC103330194, LOC103330207, LOC103330224, LOC103330227, LOC103330241, LOC103330244,
LOC103330253, LOC103330264, LOC103330269, LOC103330274, LOC103330275, LOC103330286, LOC103330290, LOC103330292, LOC103330294, LOC103330302, LOC103330313, LOC103330355, LOC103330359, LOC103330383, LOC103330393, LOC103330429, LOC103330431, LOC103330461, LOC103330469, LOC103330473, LOC103330484, LOC103330487, LOC103330488, LOC103330492, LOC103330497,
LOC103330506, LOC103330507, LOC103330513, LOC103330534, LOC103330539, LOC103330549, LOC103330552, LOC103330557, LOC103330562, LOC103330569, LOC103330571, LOC103330577, LOC103330595, LOC103330599, LOC103330612, LOC103330613, LOC103330614, LOC103330632, LOC103330640, LOC103330643, LOC103330649, LOC103330651, LOC103330658, LOC103330665, LOC103330669,
LOC103330675, LOC103330683, LOC103330707, LOC103330719, LOC103330722, LOC103330726, LOC103330730, LOC103330772, LOC103330779, LOC103330794, LOC103330795, LOC103330809, LOC103330828, LOC103330842, LOC103330843, LOC103330847, LOC103330858, LOC103330859, LOC103330883, LOC103330886, LOC103330909, LOC103330916, LOC103330922, LOC103330933, LOC103330953,
LOC103330963, LOC103330966, LOC103330968, LOC103330975, LOC103330977, LOC103330988, LOC103330998, LOC103330999, LOC103331001, LOC103331017, LOC103331020, LOC103331036, LOC103331037, LOC103331048, LOC103331054, LOC103331065, LOC103331067, LOC103331077, LOC103331105, LOC103331113, LOC103331114, LOC103331117, LOC103331126, LOC103331127, LOC103331130,
LOC103331131, LOC103331159, LOC103331166, LOC103331178, LOC103331179, LOC103331186, LOC103331201, LOC103331217, LOC103331244, LOC103331254, LOC103331255, LOC103331271, LOC103331275, LOC103331283, LOC103331289, LOC103331290, LOC103331294, LOC103331297, LOC103331310, LOC103331314, LOC103331329, LOC103331332, LOC103331335, LOC103331339, LOC103331350,
LOC103331369, LOC103331371, LOC103331381, LOC103331383, LOC103331387, LOC103331388, LOC103331399, LOC103331402, LOC103331421, LOC103331449, LOC103331457, LOC103331465, LOC103331485, LOC103331499, LOC103331502, LOC103331505, LOC103331534, LOC103331542, LOC103331547, LOC103331552, LOC103331559, LOC103331564, LOC103331599, LOC103331616, LOC103331617,
LOC103331618, LOC103331619, LOC103331623, LOC103331625, LOC103331629, LOC103331641, LOC103331658, LOC103331665, LOC103331682, LOC103331697, LOC103331701, LOC103331703, LOC103331706, LOC103331708, LOC103331709, LOC103331715, LOC103331736, LOC103331748, LOC103331749, LOC103331750, LOC103331756, LOC103331778, LOC103331781, LOC103331783, LOC103331801,
LOC103331809, LOC103331810, LOC103331822, LOC103331833, LOC103331835, LOC103331856, LOC103331857, LOC103331859, LOC103331862, LOC103331864, LOC103331865, LOC103331868, LOC103331886, LOC103331892, LOC103331900, LOC103331913, LOC103331931, LOC103331937, LOC103331938, LOC103331963, LOC103331966, LOC103332014, LOC103332032, LOC103332038, LOC103332043,
LOC103332066, LOC103332067, LOC103332085, LOC103332086, LOC103332092, LOC103332099, LOC103332122, LOC103332129, LOC103332134, LOC103332143, LOC103332145, LOC103332151, LOC103332154, LOC103332160, LOC103332162, LOC103332166, LOC103332169, LOC103332175, LOC103332181, LOC103332182, LOC103332187, LOC103332193, LOC103332205, LOC103332223, LOC103332235,
LOC103332236, LOC103332239, LOC103332261, LOC103332268, LOC103332273, LOC103332275, LOC103332288, LOC103332292, LOC103332304, LOC103332305, LOC103332306, LOC103332314, LOC103332315, LOC103332317, LOC103332318, LOC103332319, LOC103332320, LOC103332321, LOC103332323, LOC103332324, LOC103332330, LOC103332351, LOC103332355, LOC103332364, LOC103332376
